Organism: Sulfitobacter guttiformis. Proteins placed by automatic annotation (unreviewed entries).

Sub-pathway: L-ectoine from L-aspartate 4-semialdehyde
Step 3 of 3: ectoine synthase (EC 4.2.1.108). Genes: C8N30_2374 (A0A420DUC0)
  (2S)-4-acetamido-2-aminobutanoate = L-ectoine + H2O [RHEA:17281]

Pathway: ectoine biosynthesis (amine and polyamine biosynthesis) in Sulfitobacter guttiformis.
